L-arginine biosynthesis in Pedobacter kyonggii

Class: Amino-acid biosynthesis. Proteins placed by automatic annotation (unreviewed entries).

Sub-pathway: N(2)-acetyl-L-ornithine from L-glutamate
Step 2 of 4: acetylglutamate kinase (EC 2.7.2.8). Genes: argB (EYS08_21920, A0A4Q9H7P0)
  N-acetyl-L-glutamate + ATP = N-acetyl-L-glutamyl 5-phosphate + ADP [RHEA:14629]
Step 3 of 4: N-acetyl-gamma-glutamyl-phosphate reductase (EC 1.2.1.38). Genes: argC (EYS08_21900, A0A4V2JGC5)
  N-acetyl-L-glutamate 5-semialdehyde + phosphate + NADP(+) = N-acetyl-L-glutamyl 5-phosphate + NADPH + H(+) [RHEA:21588]

Sub-pathway: carbamoyl phosphate from bicarbonate
Step 1 of 1: carbamoyl-phosphate synthase (glutamine-hydrolyzing) (EC 6.3.5.5). Genes: carA (EYS08_10700, A0A4Q9HD58)
  hydrogencarbonate + L-glutamine + 2 ATP + H2O = carbamoyl phosphate + L-glutamate + 2 ADP + phosphate + 2 H(+) [RHEA:18633]
  L-glutamine + H2O = L-glutamate + NH4(+) [RHEA:15889]

Sub-pathway: L-arginine from L-ornithine and carbamoyl phosphate
Step 3 of 3: argininosuccinate lyase (EC 4.3.2.1). Genes: argH (EYS08_21940, A0A4Q9H7N3)
  2-(N(omega)-L-arginino)succinate = fumarate + L-arginine [RHEA:24020]

Not placed at a step:
Member: N-succinylornithine carbamoyltransferase (EC 2.1.3.11). Genes: argF' (EYS08_21915, A0A4Q9H7K6)
  N(2)-succinyl-L-ornithine + carbamoyl phosphate = N(2)-succinyl-L-citrulline + phosphate + H(+) [RHEA:25884]
Other members. Genes: argG (EYS08_21895, A0A4Q9H7V5)
